Carbohydrate-active enzymes of one genome, by CAZy family (locus or protein name [GenBank protein]).
Glycoside Hydrolases (GH) in 16 proteins; GlycosylTransferases (GT) in 60 proteins; Polysaccharide Lyases (PL) in 1 proteins; Carbohydrate Esterases (CE) in 1 proteins; Carbohydrate-Binding Modules (CBM) in 4 proteins

GH3 (1): DND132_3253 [EGB16456.1]
GH23 (3): DND132_0794 [EGB14009.1]; DND132_2327 [EGB15531.1]; DND132_2468 [EGB15671.1]
GH23+CBM50 (1): DND132_1807 [EGB15013.1]
GH23+CBM50+CBM50+CBM50 (1): DND132_2170 [EGB15375.1]
GH57 (1): DND132_3086 [EGB16289.1]
GH65 (1): DND132_1586 [EGB14793.1]
GH102 (2): DND132_0065 [EGB13283.1]; DND132_0770 [EGB13985.1]
GH103 (1): DND132_0739 [EGB13954.1]
GH186 (2): DND132_3222 [EGB16425.1]; DND132_0639 [EGB13855.1]
GHnc (3): DND132_3186 [EGB16389.1]; DND132_1187 [EGB14399.1]; DND132_1002 [EGB14215.1]
GT1 (2): DND132_2026 [EGB15232.1]; DND132_2289 [EGB15493.1]
GT2 (14): DND132_0854 [EGB14069.1]; DND132_1126 [EGB14339.1]; DND132_0211 [EGB13428.1]; DND132_0641 [EGB13857.1]; DND132_0737 [EGB13952.1]; DND132_1185 [EGB14397.1]; DND132_1484 [EGB14692.1]; DND132_2619 [EGB15822.1]; DND132_3279 [EGB16482.1]; DND132_3323 [EGB16526.1]; DND132_0972 [EGB14185.1]; DND132_1188 [EGB14400.1]; DND132_2416 [EGB15619.1]; DND132_2430 [EGB15633.1]
GT3+GT35 (1): DND132_3085 [EGB16288.1]
GT4 (24): DND132_0202 [EGB13419.1]; DND132_0204 [EGB13421.1]; DND132_0213 [EGB13430.1]; DND132_0409 [EGB13626.1]; DND132_0738 [EGB13953.1]; DND132_0850 [EGB14065.1]; DND132_1186 [EGB14398.1]; DND132_1192 [EGB14404.1]; DND132_1483 [EGB14691.1]; DND132_2025 [EGB15231.1]; DND132_2078 [EGB15283.1]; DND132_2287 [EGB15491.1]; DND132_2493 [EGB15696.1]; DND132_3087 [EGB16290.1]; DND132_3462 [EGB16665.1]; DND132_1190 [EGB14402.1]; DND132_1193 [EGB14405.1]; DND132_1195 [EGB14407.1]; DND132_2013 [EGB15219.1]; DND132_2320 (fragment) [EGB15524.1]; DND132_2373 [EGB15576.1]; DND132_2432 [EGB15635.1]; DND132_2445 [EGB15648.1]; DND132_2618 [EGB15821.1]
GT9 (6): DND132_0472 [EGB13689.1]; DND132_0777 [EGB13992.1]; DND132_2564 [EGB15767.1]; DND132_2756 [EGB15959.1]; DND132_3301 [EGB16504.1]; DND132_0798 [EGB14013.1]
GT19 (2): DND132_1258 [EGB14467.1]; DND132_3280 [EGB16483.1]
GT20 (1): DND132_2831 [EGB16034.1]
GT28 (1): DND132_1645 [EGB14852.1]
GT30 (1): DND132_3378 [EGB16581.1]
GT51 (1): DND132_0932 [EGB14147.1]
GT83 (1): DND132_3283 [EGB16486.1]
GT119 (2): DND132_1644 [EGB14851.1]; DND132_2574 [EGB15777.1]
GT121 (1): DND132_1194 [EGB14406.1]
GTnc (2): DND132_3461 [EGB16664.1]; DND132_1191 [EGB14403.1]
PL38 (1): DND132_1446 [EGB14654.1]
CE11 (1): DND132_0669 [EGB13884.1]
CBM48 (1): DND132_1457 [EGB14665.1]
CBM50 (1): DND132_2663 [EGB15866.1]

Together, these records describe Pseudodesulfovibrio mercurii ND132.